RNA processing > organelle machinery > RNA modification > C-to-U RNA editing > PPR-type RNA editing factor activities > RNA editing factor (SLG1)
Panicum hallii, MapMan bin assignment (PLAZA 5.0)

Identifier: 16.11.3.3.4.31
Parent bin: RNA processing > organelle machinery > RNA modification > C-to-U RNA editing > PPR-type RNA editing factor activities

Genes assigned to this bin (1):
- Pahal.7G160700
